Organism: Chunga burmeisteri. Proteins placed by automatic annotation (unreviewed entries).

Sub-pathway: kynurenate from L-kynurenine
Step 1 of 2: kynurenine--oxoglutarate transaminase (EC 2.6.1.7); cysteine-S-conjugate beta-lyase (EC 4.4.1.13); kynurenine--glyoxylate transaminase (EC 2.6.1.63). Genes: Kyat3 (CHUBUR_R00046, A0A7K5G2E5)
  L-kynurenine + 2-oxoglutarate = kynurenate + L-glutamate + H2O [RHEA:65560]
  an S-substituted L-cysteine + H2O = a thiol + pyruvate + NH4(+) [RHEA:18121]
  L-kynurenine + glyoxylate = kynurenate + glycine + H2O [RHEA:65896]
  3-hydroxy-L-kynurenine + glyoxylate = xanthurenate + glycine + H2O [RHEA:65900]

Pathway: L-kynurenine degradation (amino-acid degradation) in Chunga burmeisteri.
